Path2Models BMID000000142656: Benzoxazinoid biosynthesis
Organism: Advenella kashmirensis (strain DSM 17095 / LMG 22695 / WT001)
1 reaction and 1 gene.
The model assigns no subsystems; reactions are grouped by the KEGG pathway of their KEGG reaction, so a group may be only a fragment of its pathway. Arrows are two-way because the pipeline did not curate directions.

1. (1S,2R)-1-C-(indol-3-yl)glycerol 3-phosphate D-glyceraldehyde-3-phosphate-lyase (MNXR5141_i), EC 4.1.2.8, 4.2.1.20
   indole + D-glyceraldehyde 3-phosphate ⇌ (1S,2R)-1-C-(indol-3-yl)glycerol 3-phosphate(2-)  (intracellular)
   Genes: TKWG_22265